L-ascorbate biosynthesis in Amycolatopsis camponoti

Class: Cofactor biosynthesis. Proteins placed by automatic annotation (unreviewed entries).

Other members. Genes: AA23TX_08465 (A0A6I8LZF2)
